Reactions with no subsystem in Gemmiger formicilis ERR1203953
Subsystem of AGORA2 Gemmiger formicilis ERR1203953, a genome-scale metabolic model of Gemmiger formicilis ERR1203953, version 2.01. It holds 1 reaction.

1. bio1
   0.0030965 10-Formyltetrahydrofolate + 0.0030965 2-Demethylmenaquinone 8 + 0.0030965 5-Methyltetrahydrofolate + 0.0030965 acyl carrier protein + 0.025011 Peptidoglycan polymer (n subunits) + 0.0030965 Adenosylcobalamin + 0.42793 L-alanine + 0.0030965 S-Adenosyl-L-methionine + 0.2467 L-arginine + 0.20083 L-asparagine + 0.20083 L-aspartate + 40.1102 ATP + 0.0030965 calcium(2+) + 0.0030965 Chloride + 0.010648 cardiolipin (tetraoctadecanoyl, n-C18:0) + 0.010648 cardiolipin (14-methyl-hexadecanoyl, anteiso-C17) + 0.010648 cardiolipin (15-methyl-hexadecanoyl, iso-C17) + 0.0030965 CoA + 0.0030965 Co2+ + 0.084104 CTP + 0.0030965 Cu2+ + 0.076147 L-cysteine + 0.013376 dATP + 0.018662 dCTP + 0.018662 dGTP + DNA replication + 0.013376 dTTP + 0.0030965 FAD + 0.0030965 Fe2+ + 0.0030965 Fe3+ + 0.21909 L-glutamine + 0.21909 L-glutamate + 0.50987 Glycine + 0.001806 glycerol teichoic acid (n=45), linked, unsubstituted + 0.001806 glycerol teichoic acid (n=45), linked, D-ala substituted + 0.001806 glycerol teichoic acid (n=45), linked, glucose substituted + 0.0030965 Reduced glutathione + 0.13541 GTP + 35.5403 H2O + 0.079264 L-histidine + 0.2418 L-isoleucine + 0.0030965 potassium + 0.37539 L-leucine + 0.28544 L-lysine + 0.1278 L-methionine + 0.0030965 magnesium + 0.0030965 Mn2+ + 0.0030965 Menaquinone 8 + 0.0030965 NAD+ + 0.0030965 NADP+ + 0.010648 phosphatidylethanolamine (dioctadecanoyl, n-C18:0) + 0.010648 Phosphatidylethanolamine (14-methyl-hexadecanoyl, anteiso-C17) + 0.010648 Phosphatidylethanolamine (15-methyl-hexadecanoyl, iso-C17) + 0.010648 Phosphatidylglycerol (dioctadecanoyl, n-C18:0) + 0.010648 Phosphatidylglycerol (14-methyl-hexadecanoyl, anteiso-C17) + 0.010648 Phosphatidylglycerol (15-methyl-hexadecanoyl, iso-C17) + 0.15452 L-phenylalanine + 0.0030965 Protoheme + 0.18435 L-proline + Protein biosynthesis + 0.0030965 Putrescine + 0.0030965 Pyridoxal 5-phosphate + 0.0030965 Ubiquinone-8 + 0.0030965 Riboflavin + RNA transcription + 0.17946 L-serine + 0.0030965 Siroheme + 0.0030965 sulfate + 0.0030965 Spermidine + 0.001885 minor teichoic acid (acetylgalactosamine glucose phosphate, n=30) + 0.0030965 5,6,7,8-Tetrahydrofolate + 0.0030965 Thiamine diphosphate + 0.21107 L-threonine + 0.047202 L-tryptophan + 0.12068 L-tyrosine + 0.025011 Undecaprenyl diphosphate + 0.090832 UTP + 0.35223 L-valine + 0.0030965 Zinc -> 0.025011 Peptidoglycan polymer (n-1 subunits) + 40 ADP + 0.0030965 apoprotein + Produced biomass + 0.0030965 Cobinamide + 0.0030965 5,6-Dimethylbenzimidazole + 40 H+ + 39.9969 phosphate + 0.48459 Diphosphate  (cytoplasm)